A KEGG organism pathway
Organism: Asaia bogorensis (Prokaryotes > Bacteria > Alphaproteobacteria > Asaia)
Projected from a reference pathway through KEGG orthologs, so not all of it need apply to this organism.

Reaction sequence 1 (genes listed for only part of it):
1. D-Galactose <=> alpha-D-Galactose (R10619, EC 5.1.3.3). Catalysed by aldose 1-epimerase: Asbog_00439, Asbog_00637, Asbog_01824.
2. alpha-D-Galactose => alpha-D-Galactose 1-phosphate. Reaction R01092. No gene is listed for this step.
3. alpha-D-Galactose 1-phosphate + UDP-glucose <=> UDP-alpha-D-galactose + D-Glucose 1-phosphate. Reaction R00955. No gene is listed for this step.
4. UDP-alpha-D-galactose <=> UDP-glucose. UDP-glucose <=> UDP-alpha-D-galactose (R00291, EC 5.1.3.2). Catalysed by UDP-glucose 4-epimerase: galE (Asbog_00100).

Further reactions:
Galactitol => D-Tagatose. Galactitol + NAD+ <=> D-Tagatose + NADH + H+ (R02928, EC 1.1.1.16). Catalysed by galactitol 2-dehydrogenase / sorbitol dehydrogenase: Asbog_02664.
D-Tagatose <=> D-Tagatose 6-phosphate. ATP + D-Tagatose <=> ADP + D-Tagatose 6-phosphate (R02927, EC 2.7.1.101). Catalysed by tagatose kinase: Asbog_02666.
D-Tagatose 6-phosphate <=> D-Fructose 6-phosphate (R11623, EC 5.1.3.40). Catalysed by D-tagatose 6-phosphate 4-epimerase: Asbog_02665.
alpha-D-Glucose <=> alpha-D-Glucose 6-phosphate. ATP + alpha-D-Glucose <=> ADP + alpha-D-Glucose 6-phosphate (R01786, EC 2.7.1.2). Catalysed by glucokinase: glk (Asbog_01260).
Sucrose => D-Glucose + D-Fructose. Sucrose + H2O <=> D-Fructose + D-Glucose (R00801, EC 3.2.1.20, 3.2.1.26). Catalysed by alpha-glucosidase: Asbog_00968; beta-fructofuranosidase: Asbog_01273.
Raffinose => Melibiose. Raffinose + H2O <=> Melibiose + D-Fructose (R02410, EC 3.2.1.26). Catalysed by beta-fructofuranosidase: Asbog_01273.
Stachyose => D-Gal alpha 1->6D-Gal alpha 1->6D-Glucose. Stachyose + H2O <=> D-Gal alpha 1->6D-Gal alpha 1->6D-Glucose + D-Fructose (R03635, EC 3.2.1.26). Catalysed by beta-fructofuranosidase: Asbog_01273.
D-Glucose 1-phosphate <=> UDP-glucose. UTP + D-Glucose 1-phosphate <=> Diphosphate + UDP-glucose (R00289, EC 2.7.7.9). Catalysed by UTP--glucose-1-phosphate uridylyltransferase: galU (Asbog_01152).
D-Glucose 1-phosphate <=> alpha-D-Glucose 6-phosphate (R00959, EC 5.4.2.2). Catalysed by phosphoglucomutase: pgm (Asbog_00139).

Compounds on the reference map, across all species:
UDP-glucose; D-Glucose; UDP-alpha-D-galactose; D-Fructose 6-phosphate; Sucrose; D-Fructose; D-Glucose 1-phosphate; Glycerone phosphate; Glycerol; D-Glyceraldehyde 3-phosphate; D-Galactose; myo-Inositol; D-Mannose; Lactose; alpha-D-Glucose; alpha-D-Galactose 1-phosphate; Raffinose; D-Glyceraldehyde; alpha-D-Glucose 6-phosphate; D-Sorbitol; D-Tagatose; D-Galactonate; alpha-D-Galactose; D-Tagatose 6-phosphate; D-Galactose 6-phosphate; N-Acetyl-D-galactosamine; 2-Dehydro-3-deoxy-D-galactonate; alpha-D-Galactosyl-(1->3)-1D-myo-inositol; 2-Dehydro-3-deoxy-6-phospho-D-galactonate; Stachyose; Galactitol; D-Galactosamine; D-Galactono-1,5-lactone; D-Galactono-1,4-lactone; UDP-alpha-D-galactofuranose; D-Tagatose 1,6-bisphosphate; Lactose 6'-phosphate; Melibiitol; Epimelibiose; 3-beta-D-Galactosyl-sn-glycerol; Melibiose; D-Gal alpha 1->6D-Gal alpha 1->6D-Glucose; Galactan; Galactitol 1-phosphate; N-Acetyl-D-galactosamine 6-phosphate; D-Galactosamine 6-phosphate

This pathway is Galactose metabolism - Asaia bogorensis.
KEGG pathway abg00052
Class: Metabolism > Carbohydrate metabolism

Related pathways:
Glycolysis / Gluconeogenesis; Pentose phosphate pathway; Pentose and glucuronate interconversions; Fructose and mannose metabolism; Amino sugar and nucleotide sugar metabolism
